# Secondary metabolism > phenolics > flavonoid biosynthesis > isoflavonoids > 2-hydroxyisoflavanone dehydratase

Organism: Lotus japonicus
Source: MapMan bin assignment (MapMan store resource 543)

Genes assigned to this bin (4):
- lotjagi5g1v0316300
- lotjagi5g1v0316500
- lotjagi1g1v0018600
- lotjagi5g1v0316400

Identifier: 9.2.2.9.2
Parent bin: Secondary metabolism > phenolics > flavonoid biosynthesis > isoflavonoids
